Osmoregulated periplasmic glucan (OPG) biosynthesis in Pandoraea iniqua

Class: Glycan metabolism. Proteins placed by automatic annotation (unreviewed entries).

Other members. Genes: mdoG_1 (PIN31115_01104, A0A5E4T469), opgH (PIN31115_04979, A0A5E4Z3P7), mdoG_2 (PIN31115_04978, A0A5E4Z481)
